AMP biosynthesis via de novo pathway in Candidatus Erwinia dacicola

Class: Purine metabolism. Proteins placed by automatic annotation (unreviewed entries).

Sub-pathway: AMP from IMP
Step 1 of 2: adenylosuccinate synthase (EC 6.3.4.4). Genes: purA (ACZ87_00481, A0A328TY41)
  IMP + L-aspartate + GTP = N(6)-(1,2-dicarboxyethyl)-AMP + GDP + phosphate + 2 H(+) [RHEA:15753]
Step 2 of 2: adenylosuccinate lyase (EC 4.3.2.2). Genes: purB (ACZ87_01974, A0A1E7Z2W5)
  N(6)-(1,2-dicarboxyethyl)-AMP = fumarate + AMP [RHEA:16853]
  (2S)-2-[5-amino-1-(5-phospho-beta-D-ribosyl)imidazole-4-carboxamido]succinate = 5-amino-1-(5-phospho-beta-D-ribosyl)imidazole-4-carboxamide + fumarate [RHEA:23920]
